MapMan bin: RNA biosynthesis > transcriptional regulation > B3  transcription factor superfamily > transcription factor (REM)
Species: Lotus japonicus
Database: MapMan bin assignment (PLAZA 5.0)
Identifier: 15.5.5.2
Parent bin: RNA biosynthesis > transcriptional regulation > B3  transcription factor superfamily

Genes assigned to this bin (22):
- Lj1g0000886
- Lj4g0026222
- Lj3g0017442
- LjContig00564g0018550
- Lj6g0022283
- Lj6g0000820
- Lj6g0004027
- Lj5g0002472
- Lj4g0007022
- Lj4g0019963
- Lj3g0002495
- Lj6g0015270
- Lj5g0023689
- Lj2g0026085
- Lj3g0006952
- Lj1g0006917
- Lj3g0017919
- Lj5g0027331
- Lj1g0022581
- Lj6g0011540
- Lj5g0024307
- LjContig00141g0023563
